Organism: Izhakiella australiensis. Proteins placed by automatic annotation (unreviewed entries).

Sub-pathway: glycine from L-threonine
Step 1 of 2: L-threonine 3-dehydrogenase (EC 1.1.1.103). Genes: tdh (BTJ39_18460, A0A1S8YHY0)
  L-threonine + NAD(+) = (2S)-2-amino-3-oxobutanoate + NADH + H(+) [RHEA:13161]
Step 2 of 2: glycine C-acetyltransferase (EC 2.3.1.29). Genes: kbl (BTJ39_18455, A0A1S8YIA5)
  glycine + acetyl-CoA = (2S)-2-amino-3-oxobutanoate + CoA [RHEA:20736]

Pathway: L-threonine degradation via oxydo-reductase pathway (amino-acid degradation) in Izhakiella australiensis.
